Organism: Nocardioides agri. Proteins placed by automatic annotation (unreviewed entries).

Sub-pathway: L-histidine from 5-phospho-alpha-D-ribose 1-diphosphate
Step 1 of 9: ATP phosphoribosyltransferase (EC 2.4.2.17). Genes: hisG (GON03_01620, A0A6L6XLT8)
  1-(5-phospho-beta-D-ribosyl)-ATP + diphosphate = 5-phospho-alpha-D-ribose 1-diphosphate + ATP [RHEA:18473]
Step 2 of 9: phosphoribosyl-ATP diphosphatase (EC 3.6.1.31). Genes: hisE (GON03_01625, A0A6L6XMA1)
  1-(5-phospho-beta-D-ribosyl)-ATP + H2O = 1-(5-phospho-beta-D-ribosyl)-5'-AMP + diphosphate + H(+) [RHEA:22828]
Step 3 of 9: phosphoribosyl-AMP cyclohydrolase (EC 3.5.4.19); phosphoribosyl-ATP diphosphatase (EC 3.6.1.31). Genes: hisI (GON03_20210, A0A6L6XWD3)
  1-(5-phospho-beta-D-ribosyl)-5'-AMP + H2O = 1-(5-phospho-beta-D-ribosyl)-5-[(5-phospho-beta-D-ribosylamino)methylideneamino]imidazole-4-carboxamide [RHEA:20049]
  1-(5-phospho-beta-D-ribosyl)-ATP + H2O = 1-(5-phospho-beta-D-ribosyl)-5'-AMP + diphosphate + H(+) [RHEA:22828]
Step 4 of 9: 1-(5-phosphoribosyl)-5-[(5-phosphoribosylamino)methylideneamino]imidazole-4-carboxamide isomerase (EC 5.3.1.16). Genes: priA (GON03_20165, A0A6L6XWA7)
  1-(5-phospho-beta-D-ribosyl)-5-[(5-phospho-beta-D-ribosylamino)methylideneamino]imidazole-4-carboxamide = 5-[(5-phospho-1-deoxy-D-ribulos-1-ylimino)methylamino]-1-(5-phospho-beta-D-ribosyl)imidazole-4-carboxamide [RHEA:15469]
Step 5 of 9: imidazole glycerol-phosphate synthase (EC 4.3.2.10). Genes: hisF (GON03_20170, A0A6L6XVT6)
  5-[(5-phospho-1-deoxy-D-ribulos-1-ylimino)methylamino]-1-(5-phospho-beta-D-ribosyl)imidazole-4-carboxamide + L-glutamine = D-erythro-1-(imidazol-4-yl)glycerol 3-phosphate + 5-amino-1-(5-phospho-beta-D-ribosyl)imidazole-4-carboxamide + L-glutamate + H(+) [RHEA:24793]
Step 5 of 9: imidazole glycerol-phosphate synthase (EC 4.3.2.10); glutaminase (EC 3.5.1.2). Genes: hisH (GON03_20155, A0A6L6XWS3)
  5-[(5-phospho-1-deoxy-D-ribulos-1-ylimino)methylamino]-1-(5-phospho-beta-D-ribosyl)imidazole-4-carboxamide + L-glutamine = D-erythro-1-(imidazol-4-yl)glycerol 3-phosphate + 5-amino-1-(5-phospho-beta-D-ribosyl)imidazole-4-carboxamide + L-glutamate + H(+) [RHEA:24793]
  L-glutamine + H2O = L-glutamate + NH4(+) [RHEA:15889]
Step 6 of 9: imidazoleglycerol-phosphate dehydratase (EC 4.2.1.19). Genes: hisB (GON03_20150, A0A6L6XXS5)
  D-erythro-1-(imidazol-4-yl)glycerol 3-phosphate = 3-(imidazol-4-yl)-2-oxopropyl phosphate + H2O [RHEA:11040]
Step 7 of 9: histidinol-phosphate transaminase (EC 2.6.1.9). Genes: hisC (GON03_20145, A0A6L6XYM0)
  L-histidinol phosphate + 2-oxoglutarate = 3-(imidazol-4-yl)-2-oxopropyl phosphate + L-glutamate [RHEA:23744]
Step 9 of 9: histidinol dehydrogenase (EC 1.1.1.23). Genes: hisD (GON03_20140, A0A6L6Y1N9)
  L-histidinol + 2 NAD(+) + H2O = L-histidine + 2 NADH + 3 H(+) [RHEA:20641]

Pathway: L-histidine biosynthesis (amino-acid biosynthesis) in Nocardioides agri.
